# Teichoic acid biosynthesis - Spiribacter sp. 2438
KEGG pathway spiz00552
Organism: Spiribacter sp. 2438 (Prokaryotes > Bacteria > other Gammaproteobacteria > Spiribacter)
Genes are placed on KEGG's reference pathway by orthology. The organism may not use every step.
Class: Metabolism > Glycan biosynthesis and metabolism

Reactions
  di-trans,poly-cis-Undecaprenyl diphosphate => di-trans,poly-cis-Undecaprenyl phosphate. di-trans,poly-cis-Undecaprenyl diphosphate + H2O <=> di-trans,poly-cis-Undecaprenyl phosphate + Orthophosphate (R05627, EC 3.6.1.27). Catalysed by undecaprenyl-diphosphatase: GJ672_05720.
  UDP-N-acetyl-D-glucosamine + di-trans,poly-cis-Undecaprenyl phosphate => N-Acetyl-alpha-D-glucosaminyl-diphospho-ditrans,octacis-undecaprenol. UDP-N-acetyl-D-glucosamine + di-trans,poly-cis-Undecaprenyl phosphate <=> N-Acetyl-alpha-D-glucosaminyl-diphospho-ditrans,octacis-undecaprenol + UMP (R12859, EC 2.7.8.33). Catalysed by UDP-GlcNAc:undecaprenyl-phosphate/decaprenyl-phosphate GlcNAc-1-phosphate transferase: GJ672_09160.
